L-kynurenine degradation in Molossus molossus

Class: Amino-acid degradation. Proteins placed by automatic annotation (unreviewed entries).

Sub-pathway: L-alanine and anthranilate from L-kynurenine
Step 1 of 1: kynureninase (EC 3.7.1.3). Genes: KYNU (HJG59_007513, A0A7J8FRX1)
  L-kynurenine + H2O = anthranilate + L-alanine + H(+) [RHEA:16813]
  3-hydroxy-L-kynurenine + H2O = 3-hydroxyanthranilate + L-alanine + H(+) [RHEA:25143]

Sub-pathway: kynurenate from L-kynurenine
Step 1 of 2: kynurenine--oxoglutarate transaminase (EC 2.6.1.7); cysteine-S-conjugate beta-lyase (EC 4.4.1.13); kynurenine--glyoxylate transaminase (EC 2.6.1.63). Genes: HJG59_007511 (A0A7J8F8X1)
  L-kynurenine + 2-oxoglutarate = kynurenate + L-glutamate + H2O [RHEA:65560]
  an S-substituted L-cysteine + H2O = a thiol + pyruvate + NH4(+) [RHEA:18121]
  L-kynurenine + glyoxylate = kynurenate + glycine + H2O [RHEA:65896]
  3-hydroxy-L-kynurenine + glyoxylate = xanthurenate + glycine + H2O [RHEA:65900]
